# Vesicle trafficking > ER export trafficking > vesicle tethering

Organism: Daucus carota
Source: MapMan bin assignment (PLAZA 5.0)

Vesicle trafficking > ER export trafficking > vesicle tethering > TRAPP-I tethering complex (9):
- DCAR_030062
- DCAR_022169
- DCAR_020276
- DCAR_022168
- DCAR_003298
- DCAR_029638
- DCAR_003336
- DCAR_022266
- DCAR_025490

Identifier: 22.1.3
Parent bin: Vesicle trafficking > ER export trafficking
Child terms with annotated genes: Vesicle trafficking > ER export trafficking > vesicle tethering > TRAPP-I tethering complex (9)
